Organism: Homo sapiens
Evidence: text mining, prediction, high-throughput screens or automatic expansion of pathway diagrams; not curated as such by hand

Text-mined or predicted regulation:
E2F4 (Transcription factor E2F4) regulates transcription of [this gene product] [HTRIdb, PAZAR, DoRothEA confidence D; PMID 17531812]
Transcription factors without a cited paper, each regulates transcription of [this gene product]: CEBPA, E2F1, ETS1, FOXA1, HNF4A [PAZAR, DoRothEA confidence D]; FOXJ2 [ReMap, DoRothEA confidence D]

Intercellular roles and location: intracellular

Target: MRPS21
Identifier: P82921
Protein name: Small ribosomal subunit protein bS21m